One subsystem of Chaetoceros_gracilis (zimmermann-kogadeeva-group/Practical_Metabolic_modelling), a genome-scale metabolic model of Chaetoceros neogracilis: 1121 reactions and 6 genes (part 6 of 10).
The model file names no subsystems; reactions are grouped by the subsystem or pathway that their identifiers have in BiGG, VMH, KEGG or MetaCyc, so a group may be only a fragment of its pathway.

552. Phospholipid: diacylglycerol acyltransferase (18:1(9Z)/20:5(5Z,8Z,11Z,14Z,17Z)/20:5(5Z,8Z,11Z,14Z,17Z))
   1,2-Diacyl-sn-glycerol(18:1(9Z)/20:5(5Z,8Z,11Z,14Z,17Z)) + Phosphatidylethanolamine(18:2(9Z,12Z)/20:5(5Z,8Z,11Z,14Z,17Z)) => 1-18:2(9Z,12Z)-2-lysophosphatidylethanolamine + Triacylglycerol (18:1(9Z)/20:5(5Z,8Z,11Z,14Z,17Z)/20:5(5Z,8Z,11Z,14Z,17Z))  (cytosol)
   Genes: g815_t1

553. Phospholipid: diacylglycerol acyltransferase (16:1(9Z)/20:5(5Z,8Z,11Z,14Z,17Z)/16:0)
   1,2-Diacyl-sn-glycerol(16:1(9Z)/20:5(5Z,8Z,11Z,14Z,17Z)) + Phosphatidylcholine(14:0/16:0) => 1-14:0-2-lysophosphatidylcholine + Triacylglycerol (16:1(9Z)/20:5(5Z,8Z,11Z,14Z,17Z)/16:0)  (cytosol)
   Genes: g815_t1

554. Phospholipid: diacylglycerol acyltransferase (16:1(9Z)/20:5(5Z,8Z,11Z,14Z,17Z)/16:0)
   1,2-Diacyl-sn-glycerol(16:1(9Z)/20:5(5Z,8Z,11Z,14Z,17Z)) + Phosphatidylcholine(16:0/16:0) => 1-16:0-2-lysophosphatidylcholine + Triacylglycerol (16:1(9Z)/20:5(5Z,8Z,11Z,14Z,17Z)/16:0)  (cytosol)
   Genes: g815_t1

555. Phospholipid: diacylglycerol acyltransferase (16:1(9Z)/20:5(5Z,8Z,11Z,14Z,17Z)/16:0)
   1,2-Diacyl-sn-glycerol(16:1(9Z)/20:5(5Z,8Z,11Z,14Z,17Z)) + Phosphatidylcholine(18:0/16:0) => 1-18:0-2-lysophosphatidylcholine + Triacylglycerol (16:1(9Z)/20:5(5Z,8Z,11Z,14Z,17Z)/16:0)  (cytosol)
   Genes: g815_t1

556. Phospholipid: diacylglycerol acyltransferase (14:0/20:5(5Z,8Z,11Z,14Z,17Z)/20:5(5Z,8Z,11Z,14Z,17Z))
   1,2-Diacyl-sn-glycerol(14:0/20:5(5Z,8Z,11Z,14Z,17Z)) + Phosphatidylcholine(16:1(9Z)/20:5(5Z,8Z,11Z,14Z,17Z)) => 1-16:1(9Z)-2-lysophosphatidylcholine + Triacylglycerol (14:0/20:5(5Z,8Z,11Z,14Z,17Z)/20:5(5Z,8Z,11Z,14Z,17Z))  (cytosol)
   Genes: g815_t1

557. Phospholipid: diacylglycerol acyltransferase (16:1(9Z)/20:5(5Z,8Z,11Z,14Z,17Z)/16:0)
   1,2-Diacyl-sn-glycerol(16:1(9Z)/20:5(5Z,8Z,11Z,14Z,17Z)) + Phosphatidylcholine(18:1(9Z)/16:0) => 1-18:1(9Z)-2-lysophosphatidylcholine + Triacylglycerol (16:1(9Z)/20:5(5Z,8Z,11Z,14Z,17Z)/16:0)  (cytosol)
   Genes: g815_t1

558. Phospholipid: diacylglycerol acyltransferase (16:1(9Z)/20:5(5Z,8Z,11Z,14Z,17Z)/16:0)
   1,2-Diacyl-sn-glycerol(16:1(9Z)/20:5(5Z,8Z,11Z,14Z,17Z)) + Phosphatidylcholine(22:6(4Z,7Z,10Z,13Z,16Z,19Z)/16:0) => 1-22:6(4Z,7Z,10Z,13Z,16Z,19Z)-2-lysophosphatidylcholine + Triacylglycerol (16:1(9Z)/20:5(5Z,8Z,11Z,14Z,17Z)/16:0)  (cytosol)
   Genes: g815_t1

559. Phospholipid: diacylglycerol acyltransferase (14:0/20:5(5Z,8Z,11Z,14Z,17Z)/18:3(6Z,9Z,12Z))
   1,2-Diacyl-sn-glycerol(14:0/20:5(5Z,8Z,11Z,14Z,17Z)) + Phosphatidylcholine(16:1(9Z)/18:3(6Z,9Z,12Z)) => 1-16:1(9Z)-2-lysophosphatidylcholine + Triacylglycerol (14:0/20:5(5Z,8Z,11Z,14Z,17Z)/18:3(6Z,9Z,12Z))  (cytosol)
   Genes: g815_t1

560. Phospholipid: diacylglycerol acyltransferase (16:1(9Z)/20:5(5Z,8Z,11Z,14Z,17Z)/16:0)
   1,2-Diacyl-sn-glycerol(16:1(9Z)/20:5(5Z,8Z,11Z,14Z,17Z)) + Phosphatidylethanolamine(14:0/16:0) => 1-Acyl-sn-glycero-3-phosphoethanolamine (n-C14:0) + Triacylglycerol (16:1(9Z)/20:5(5Z,8Z,11Z,14Z,17Z)/16:0)  (cytosol)
   Genes: g815_t1

561. Phospholipid: diacylglycerol acyltransferase (16:1(9Z)/20:5(5Z,8Z,11Z,14Z,17Z)/16:0)
   1,2-Diacyl-sn-glycerol(16:1(9Z)/20:5(5Z,8Z,11Z,14Z,17Z)) + Phosphatidylethanolamine (dihexadecanoyl, n-C16:0) => 1-Acyl-sn-glycero-3-phosphoethanolamine (n-C16:0) + Triacylglycerol (16:1(9Z)/20:5(5Z,8Z,11Z,14Z,17Z)/16:0)  (cytosol)
   Genes: g815_t1

562. Phospholipid: diacylglycerol acyltransferase (16:1(9Z)/20:5(5Z,8Z,11Z,14Z,17Z)/16:0)
   1,2-Diacyl-sn-glycerol(16:1(9Z)/20:5(5Z,8Z,11Z,14Z,17Z)) + Phosphatidylethanolamine(16:1(9Z)/16:0) => 1-Acyl-sn-glycero-3-phosphoethanolamine (n-C16:1) + Triacylglycerol (16:1(9Z)/20:5(5Z,8Z,11Z,14Z,17Z)/16:0)  (cytosol)
   Genes: g815_t1

563. Phospholipid: diacylglycerol acyltransferase (16:0/20:5(5Z,8Z,11Z,14Z,17Z)/20:5(5Z,8Z,11Z,14Z,17Z))
   1,2-Diacyl-sn-glycerol(16:0/20:5(5Z,8Z,11Z,14Z,17Z)) + Phosphatidylcholine(16:1(9Z)/20:5(5Z,8Z,11Z,14Z,17Z)) => 1-16:1(9Z)-2-lysophosphatidylcholine + Triacylglycerol (16:0/20:5(5Z,8Z,11Z,14Z,17Z)/20:5(5Z,8Z,11Z,14Z,17Z))  (cytosol)
   Genes: g815_t1

564. Phospholipid: diacylglycerol acyltransferase (16:1(9Z)/20:5(5Z,8Z,11Z,14Z,17Z)/16:0)
   1,2-Diacyl-sn-glycerol(16:1(9Z)/20:5(5Z,8Z,11Z,14Z,17Z)) + Phosphatidylethanolamine(18:1(9Z)/16:0) => 1-Acyl-sn-glycero-3-phosphoethanolamine (n-C18:1) + Triacylglycerol (16:1(9Z)/20:5(5Z,8Z,11Z,14Z,17Z)/16:0)  (cytosol)
   Genes: g815_t1

565. Phospholipid: diacylglycerol acyltransferase (16:1(9Z)/20:5(5Z,8Z,11Z,14Z,17Z)/16:0)
   1,2-Diacyl-sn-glycerol(16:1(9Z)/20:5(5Z,8Z,11Z,14Z,17Z)) + Phosphatidylethanolamine(22:6(4Z,7Z,10Z,13Z,16Z,19Z)/16:0) => 1-22:6(4Z,7Z,10Z,13Z,16Z,19Z)-2-lysophosphatidylethanolamine + Triacylglycerol (16:1(9Z)/20:5(5Z,8Z,11Z,14Z,17Z)/16:0)  (cytosol)
   Genes: g815_t1

566. Phospholipid: diacylglycerol acyltransferase (16:1(9Z)/20:5(5Z,8Z,11Z,14Z,17Z)/16:0)
   1,2-Diacyl-sn-glycerol(16:1(9Z)/20:5(5Z,8Z,11Z,14Z,17Z)) + Phosphatidylethanolamine(18:2(9Z,12Z)/16:0) => 1-18:2(9Z,12Z)-2-lysophosphatidylethanolamine + Triacylglycerol (16:1(9Z)/20:5(5Z,8Z,11Z,14Z,17Z)/16:0)  (cytosol)
   Genes: g815_t1

567. Phospholipid: diacylglycerol acyltransferase (20:5(5Z,8Z,11Z,14Z,17Z)/20:5(5Z,8Z,11Z,14Z,17Z)/16:0)
   1,2-Diacyl-sn-glycerol(20:5(5Z,8Z,11Z,14Z,17Z)/20:5(5Z,8Z,11Z,14Z,17Z)) + Phosphatidylcholine(14:0/16:0) => 1-14:0-2-lysophosphatidylcholine + Triacylglycerol (20:5(5Z,8Z,11Z,14Z,17Z)/20:5(5Z,8Z,11Z,14Z,17Z)/16:0)  (cytosol)
   Genes: g815_t1

568. Phospholipid: diacylglycerol acyltransferase (16:0/20:5(5Z,8Z,11Z,14Z,17Z)/20:5(5Z,8Z,11Z,14Z,17Z))
   1,2-Diacyl-sn-glycerol(16:0/20:5(5Z,8Z,11Z,14Z,17Z)) + Phosphatidylcholine(20:5(5Z,8Z,11Z,14Z,17Z)/20:5(5Z,8Z,11Z,14Z,17Z)) => 1-20:5(5Z,8Z,11Z,14Z,17Z)-2-lysophosphatidylcholine + Triacylglycerol (16:0/20:5(5Z,8Z,11Z,14Z,17Z)/20:5(5Z,8Z,11Z,14Z,17Z))  (cytosol)
   Genes: g815_t1

569. Phospholipid: diacylglycerol acyltransferase (20:5(5Z,8Z,11Z,14Z,17Z)/20:5(5Z,8Z,11Z,14Z,17Z)/16:0)
   1,2-Diacyl-sn-glycerol(20:5(5Z,8Z,11Z,14Z,17Z)/20:5(5Z,8Z,11Z,14Z,17Z)) + Phosphatidylcholine(16:0/16:0) => 1-16:0-2-lysophosphatidylcholine + Triacylglycerol (20:5(5Z,8Z,11Z,14Z,17Z)/20:5(5Z,8Z,11Z,14Z,17Z)/16:0)  (cytosol)
   Genes: g815_t1

570. Phospholipid: diacylglycerol acyltransferase (20:5(5Z,8Z,11Z,14Z,17Z)/20:5(5Z,8Z,11Z,14Z,17Z)/16:0)
   1,2-Diacyl-sn-glycerol(20:5(5Z,8Z,11Z,14Z,17Z)/20:5(5Z,8Z,11Z,14Z,17Z)) + Phosphatidylcholine(18:0/16:0) => 1-18:0-2-lysophosphatidylcholine + Triacylglycerol (20:5(5Z,8Z,11Z,14Z,17Z)/20:5(5Z,8Z,11Z,14Z,17Z)/16:0)  (cytosol)
   Genes: g815_t1

571. Phospholipid: diacylglycerol acyltransferase (20:5(5Z,8Z,11Z,14Z,17Z)/20:5(5Z,8Z,11Z,14Z,17Z)/16:0)
   1,2-Diacyl-sn-glycerol(20:5(5Z,8Z,11Z,14Z,17Z)/20:5(5Z,8Z,11Z,14Z,17Z)) + Phosphatidylcholine(18:1(9Z)/16:0) => 1-18:1(9Z)-2-lysophosphatidylcholine + Triacylglycerol (20:5(5Z,8Z,11Z,14Z,17Z)/20:5(5Z,8Z,11Z,14Z,17Z)/16:0)  (cytosol)
   Genes: g815_t1

572. Phospholipid: diacylglycerol acyltransferase (16:0/20:5(5Z,8Z,11Z,14Z,17Z)/20:5(5Z,8Z,11Z,14Z,17Z))
   1,2-Diacyl-sn-glycerol(16:0/20:5(5Z,8Z,11Z,14Z,17Z)) + Phosphatidylethanolamine(20:5(5Z,8Z,11Z,14Z,17Z)/20:5(5Z,8Z,11Z,14Z,17Z)) => 1-20:5(5Z,8Z,11Z,14Z,17Z)-2-lysophosphatidylethanolamine + Triacylglycerol (16:0/20:5(5Z,8Z,11Z,14Z,17Z)/20:5(5Z,8Z,11Z,14Z,17Z))  (cytosol)
   Genes: g815_t1

573. Phospholipid: diacylglycerol acyltransferase (20:5(5Z,8Z,11Z,14Z,17Z)/20:5(5Z,8Z,11Z,14Z,17Z)/16:0)
   1,2-Diacyl-sn-glycerol(20:5(5Z,8Z,11Z,14Z,17Z)/20:5(5Z,8Z,11Z,14Z,17Z)) + Phosphatidylcholine(22:6(4Z,7Z,10Z,13Z,16Z,19Z)/16:0) => 1-22:6(4Z,7Z,10Z,13Z,16Z,19Z)-2-lysophosphatidylcholine + Triacylglycerol (20:5(5Z,8Z,11Z,14Z,17Z)/20:5(5Z,8Z,11Z,14Z,17Z)/16:0)  (cytosol)
   Genes: g815_t1

574. Phospholipid: diacylglycerol acyltransferase (20:5(5Z,8Z,11Z,14Z,17Z)/20:5(5Z,8Z,11Z,14Z,17Z)/16:0)
   1,2-Diacyl-sn-glycerol(20:5(5Z,8Z,11Z,14Z,17Z)/20:5(5Z,8Z,11Z,14Z,17Z)) + Phosphatidylethanolamine(14:0/16:0) => 1-Acyl-sn-glycero-3-phosphoethanolamine (n-C14:0) + Triacylglycerol (20:5(5Z,8Z,11Z,14Z,17Z)/20:5(5Z,8Z,11Z,14Z,17Z)/16:0)  (cytosol)
   Genes: g815_t1

575. Phospholipid: diacylglycerol acyltransferase (20:5(5Z,8Z,11Z,14Z,17Z)/20:5(5Z,8Z,11Z,14Z,17Z)/16:0)
   1,2-Diacyl-sn-glycerol(20:5(5Z,8Z,11Z,14Z,17Z)/20:5(5Z,8Z,11Z,14Z,17Z)) + Phosphatidylethanolamine (dihexadecanoyl, n-C16:0) => 1-Acyl-sn-glycero-3-phosphoethanolamine (n-C16:0) + Triacylglycerol (20:5(5Z,8Z,11Z,14Z,17Z)/20:5(5Z,8Z,11Z,14Z,17Z)/16:0)  (cytosol)
   Genes: g815_t1

576. Phospholipid: diacylglycerol acyltransferase (20:5(5Z,8Z,11Z,14Z,17Z)/20:5(5Z,8Z,11Z,14Z,17Z)/16:0)
   1,2-Diacyl-sn-glycerol(20:5(5Z,8Z,11Z,14Z,17Z)/20:5(5Z,8Z,11Z,14Z,17Z)) + Phosphatidylethanolamine(16:1(9Z)/16:0) => 1-Acyl-sn-glycero-3-phosphoethanolamine (n-C16:1) + Triacylglycerol (20:5(5Z,8Z,11Z,14Z,17Z)/20:5(5Z,8Z,11Z,14Z,17Z)/16:0)  (cytosol)
   Genes: g815_t1

577. Phospholipid: diacylglycerol acyltransferase (16:1(9Z)/20:5(5Z,8Z,11Z,14Z,17Z)/16:1(9Z))
   1,2-Diacyl-sn-glycerol(16:1(9Z)/20:5(5Z,8Z,11Z,14Z,17Z)) + Phosphatidylcholine(14:0/16:1(9Z)) => 1-14:0-2-lysophosphatidylcholine + Triacylglycerol (16:1(9Z)/20:5(5Z,8Z,11Z,14Z,17Z)/16:1(9Z))  (cytosol)
   Genes: g815_t1

578. Phospholipid: diacylglycerol acyltransferase (16:1(9Z)/20:5(5Z,8Z,11Z,14Z,17Z)/16:1(9Z))
   1,2-Diacyl-sn-glycerol(16:1(9Z)/20:5(5Z,8Z,11Z,14Z,17Z)) + Phosphatidylcholine(16:0/16:1(9Z)) => 1-16:0-2-lysophosphatidylcholine + Triacylglycerol (16:1(9Z)/20:5(5Z,8Z,11Z,14Z,17Z)/16:1(9Z))  (cytosol)
   Genes: g815_t1

579. Phospholipid: diacylglycerol acyltransferase (20:5(5Z,8Z,11Z,14Z,17Z)/20:5(5Z,8Z,11Z,14Z,17Z)/16:0)
   1,2-Diacyl-sn-glycerol(20:5(5Z,8Z,11Z,14Z,17Z)/20:5(5Z,8Z,11Z,14Z,17Z)) + Phosphatidylethanolamine(18:1(9Z)/16:0) => 1-Acyl-sn-glycero-3-phosphoethanolamine (n-C18:1) + Triacylglycerol (20:5(5Z,8Z,11Z,14Z,17Z)/20:5(5Z,8Z,11Z,14Z,17Z)/16:0)  (cytosol)
   Genes: g815_t1

580. Phospholipid: diacylglycerol acyltransferase (20:5(5Z,8Z,11Z,14Z,17Z)/20:5(5Z,8Z,11Z,14Z,17Z)/16:0)
   1,2-Diacyl-sn-glycerol(20:5(5Z,8Z,11Z,14Z,17Z)/20:5(5Z,8Z,11Z,14Z,17Z)) + Phosphatidylethanolamine(22:6(4Z,7Z,10Z,13Z,16Z,19Z)/16:0) => 1-22:6(4Z,7Z,10Z,13Z,16Z,19Z)-2-lysophosphatidylethanolamine + Triacylglycerol (20:5(5Z,8Z,11Z,14Z,17Z)/20:5(5Z,8Z,11Z,14Z,17Z)/16:0)  (cytosol)
   Genes: g815_t1

581. Phospholipid: diacylglycerol acyltransferase (16:1(9Z)/20:5(5Z,8Z,11Z,14Z,17Z)/16:1(9Z))
   1,2-Diacyl-sn-glycerol(16:1(9Z)/20:5(5Z,8Z,11Z,14Z,17Z)) + Phosphatidylcholine(18:0/16:1(9Z)) => 1-18:0-2-lysophosphatidylcholine + Triacylglycerol (16:1(9Z)/20:5(5Z,8Z,11Z,14Z,17Z)/16:1(9Z))  (cytosol)
   Genes: g815_t1

582. Phospholipid: diacylglycerol acyltransferase (16:1(9Z)/20:5(5Z,8Z,11Z,14Z,17Z)/16:1(9Z))
   1,2-Diacyl-sn-glycerol(16:1(9Z)/20:5(5Z,8Z,11Z,14Z,17Z)) + Phosphatidylcholine(18:1(9Z)/16:1(9Z)) => 1-18:1(9Z)-2-lysophosphatidylcholine + Triacylglycerol (16:1(9Z)/20:5(5Z,8Z,11Z,14Z,17Z)/16:1(9Z))  (cytosol)
   Genes: g815_t1

583. Phospholipid: diacylglycerol acyltransferase (16:1(9Z)/20:5(5Z,8Z,11Z,14Z,17Z)/16:1(9Z))
   1,2-Diacyl-sn-glycerol(16:1(9Z)/20:5(5Z,8Z,11Z,14Z,17Z)) + Phosphatidylcholine(22:6(4Z,7Z,10Z,13Z,16Z,19Z)/16:1(9Z)) => 1-22:6(4Z,7Z,10Z,13Z,16Z,19Z)-2-lysophosphatidylcholine + Triacylglycerol (16:1(9Z)/20:5(5Z,8Z,11Z,14Z,17Z)/16:1(9Z))  (cytosol)
   Genes: g815_t1

584. Phospholipid: diacylglycerol acyltransferase (16:1(9Z)/20:5(5Z,8Z,11Z,14Z,17Z)/16:1(9Z))
   1,2-Diacyl-sn-glycerol(16:1(9Z)/20:5(5Z,8Z,11Z,14Z,17Z)) + Phosphatidylethanolamine(14:0/16:1(9Z)) => 1-Acyl-sn-glycero-3-phosphoethanolamine (n-C14:0) + Triacylglycerol (16:1(9Z)/20:5(5Z,8Z,11Z,14Z,17Z)/16:1(9Z))  (cytosol)
   Genes: g815_t1

585. Phospholipid: diacylglycerol acyltransferase (16:1(9Z)/20:5(5Z,8Z,11Z,14Z,17Z)/16:1(9Z))
   1,2-Diacyl-sn-glycerol(16:1(9Z)/20:5(5Z,8Z,11Z,14Z,17Z)) + Phosphatidylethanolamine(16:0/16:1(9Z)) => 1-Acyl-sn-glycero-3-phosphoethanolamine (n-C16:0) + Triacylglycerol (16:1(9Z)/20:5(5Z,8Z,11Z,14Z,17Z)/16:1(9Z))  (cytosol)
   Genes: g815_t1

586. Phospholipid: diacylglycerol acyltransferase (16:1(9Z)/20:5(5Z,8Z,11Z,14Z,17Z)/16:1(9Z))
   1,2-Diacyl-sn-glycerol(16:1(9Z)/20:5(5Z,8Z,11Z,14Z,17Z)) + Phosphatidylethanolamine (dihexadec-9enoyl, n-C16:1) => 1-Acyl-sn-glycero-3-phosphoethanolamine (n-C16:1) + Triacylglycerol (16:1(9Z)/20:5(5Z,8Z,11Z,14Z,17Z)/16:1(9Z))  (cytosol)
   Genes: g815_t1

587. Phospholipid: diacylglycerol acyltransferase (20:5(5Z,8Z,11Z,14Z,17Z)/20:5(5Z,8Z,11Z,14Z,17Z)/16:0)
   1,2-Diacyl-sn-glycerol(20:5(5Z,8Z,11Z,14Z,17Z)/20:5(5Z,8Z,11Z,14Z,17Z)) + Phosphatidylethanolamine(18:2(9Z,12Z)/16:0) => 1-18:2(9Z,12Z)-2-lysophosphatidylethanolamine + Triacylglycerol (20:5(5Z,8Z,11Z,14Z,17Z)/20:5(5Z,8Z,11Z,14Z,17Z)/16:0)  (cytosol)
   Genes: g815_t1

588. Phospholipid: diacylglycerol acyltransferase (14:0/20:5(5Z,8Z,11Z,14Z,17Z)/18:3(6Z,9Z,12Z))
   1,2-Diacyl-sn-glycerol(14:0/20:5(5Z,8Z,11Z,14Z,17Z)) + Phosphatidylcholine(20:5(5Z,8Z,11Z,14Z,17Z)/18:3(6Z,9Z,12Z)) => 1-20:5(5Z,8Z,11Z,14Z,17Z)-2-lysophosphatidylcholine + Triacylglycerol (14:0/20:5(5Z,8Z,11Z,14Z,17Z)/18:3(6Z,9Z,12Z))  (cytosol)
   Genes: g815_t1

589. Phospholipid: diacylglycerol acyltransferase (16:1(9Z)/20:5(5Z,8Z,11Z,14Z,17Z)/16:1(9Z))
   1,2-Diacyl-sn-glycerol(16:1(9Z)/20:5(5Z,8Z,11Z,14Z,17Z)) + Phosphatidylethanolamine(18:1(9Z)/16:1(9Z)) => 1-Acyl-sn-glycero-3-phosphoethanolamine (n-C18:1) + Triacylglycerol (16:1(9Z)/20:5(5Z,8Z,11Z,14Z,17Z)/16:1(9Z))  (cytosol)
   Genes: g815_t1

590. Phospholipid: diacylglycerol acyltransferase (16:1(9Z)/20:5(5Z,8Z,11Z,14Z,17Z)/20:5(5Z,8Z,11Z,14Z,17Z))
   1,2-Diacyl-sn-glycerol(16:1(9Z)/20:5(5Z,8Z,11Z,14Z,17Z)) + Phosphatidylethanolamine(22:6(4Z,7Z,10Z,13Z,16Z,19Z)/20:5(5Z,8Z,11Z,14Z,17Z)) => 1-22:6(4Z,7Z,10Z,13Z,16Z,19Z)-2-lysophosphatidylethanolamine + Triacylglycerol (16:1(9Z)/20:5(5Z,8Z,11Z,14Z,17Z)/20:5(5Z,8Z,11Z,14Z,17Z))  (cytosol)
   Genes: g815_t1

591. Phospholipid: diacylglycerol acyltransferase (16:1(9Z)/20:5(5Z,8Z,11Z,14Z,17Z)/20:5(5Z,8Z,11Z,14Z,17Z))
   1,2-Diacyl-sn-glycerol(16:1(9Z)/20:5(5Z,8Z,11Z,14Z,17Z)) + Phosphatidylethanolamine(18:2(9Z,12Z)/20:5(5Z,8Z,11Z,14Z,17Z)) => 1-18:2(9Z,12Z)-2-lysophosphatidylethanolamine + Triacylglycerol (16:1(9Z)/20:5(5Z,8Z,11Z,14Z,17Z)/20:5(5Z,8Z,11Z,14Z,17Z))  (cytosol)
   Genes: g815_t1

592. Phospholipid: diacylglycerol acyltransferase (16:1(9Z)/20:5(5Z,8Z,11Z,14Z,17Z)/16:1(9Z))
   1,2-Diacyl-sn-glycerol(16:1(9Z)/20:5(5Z,8Z,11Z,14Z,17Z)) + Phosphatidylethanolamine(22:6(4Z,7Z,10Z,13Z,16Z,19Z)/16:1(9Z)) => 1-22:6(4Z,7Z,10Z,13Z,16Z,19Z)-2-lysophosphatidylethanolamine + Triacylglycerol (16:1(9Z)/20:5(5Z,8Z,11Z,14Z,17Z)/16:1(9Z))  (cytosol)
   Genes: g815_t1

593. Phospholipid: diacylglycerol acyltransferase (16:1(9Z)/20:5(5Z,8Z,11Z,14Z,17Z)/16:1(9Z))
   1,2-Diacyl-sn-glycerol(16:1(9Z)/20:5(5Z,8Z,11Z,14Z,17Z)) + Phosphatidylethanolamine(18:2(9Z,12Z)/16:1(9Z)) => 1-18:2(9Z,12Z)-2-lysophosphatidylethanolamine + Triacylglycerol (16:1(9Z)/20:5(5Z,8Z,11Z,14Z,17Z)/16:1(9Z))  (cytosol)
   Genes: g815_t1

594. Phospholipid: diacylglycerol acyltransferase (20:5(5Z,8Z,11Z,14Z,17Z)/20:5(5Z,8Z,11Z,14Z,17Z)/20:4(5Z,8Z,11Z,14Z))
   1,2-Diacyl-sn-glycerol(20:5(5Z,8Z,11Z,14Z,17Z)/20:5(5Z,8Z,11Z,14Z,17Z)) + Phosphatidylcholine(14:0/20:4(5Z,8Z,11Z,14Z)) => 1-14:0-2-lysophosphatidylcholine + Triacylglycerol (20:5(5Z,8Z,11Z,14Z,17Z)/20:5(5Z,8Z,11Z,14Z,17Z)/20:4(5Z,8Z,11Z,14Z))  (cytosol)
   Genes: g815_t1

595. Phospholipid: diacylglycerol acyltransferase (20:5(5Z,8Z,11Z,14Z,17Z)/20:5(5Z,8Z,11Z,14Z,17Z)/20:4(5Z,8Z,11Z,14Z))
   1,2-Diacyl-sn-glycerol(20:5(5Z,8Z,11Z,14Z,17Z)/20:5(5Z,8Z,11Z,14Z,17Z)) + Phosphatidylcholine(16:0/20:4(5Z,8Z,11Z,14Z)) => 1-16:0-2-lysophosphatidylcholine + Triacylglycerol (20:5(5Z,8Z,11Z,14Z,17Z)/20:5(5Z,8Z,11Z,14Z,17Z)/20:4(5Z,8Z,11Z,14Z))  (cytosol)
   Genes: g815_t1

596. Phospholipid: diacylglycerol acyltransferase (16:1(9Z)/16:1(9Z)/16:1(9Z))
   1,2-Diacyl-sn-glycerol(16:1(9Z)/16:1(9Z)) + Phosphatidylcholine(14:0/16:1(9Z)) => 1-14:0-2-lysophosphatidylcholine + Triacylglycerol (16:1(9Z)/16:1(9Z)/16:1(9Z))  (cytosol)
   Genes: g815_t1

597. Phospholipid: diacylglycerol acyltransferase (20:5(5Z,8Z,11Z,14Z,17Z)/20:5(5Z,8Z,11Z,14Z,17Z)/20:4(5Z,8Z,11Z,14Z))
   1,2-Diacyl-sn-glycerol(20:5(5Z,8Z,11Z,14Z,17Z)/20:5(5Z,8Z,11Z,14Z,17Z)) + Phosphatidylcholine(18:0/20:4(5Z,8Z,11Z,14Z)) => 1-18:0-2-lysophosphatidylcholine + Triacylglycerol (20:5(5Z,8Z,11Z,14Z,17Z)/20:5(5Z,8Z,11Z,14Z,17Z)/20:4(5Z,8Z,11Z,14Z))  (cytosol)
   Genes: g815_t1

598. Phospholipid: diacylglycerol acyltransferase (16:1(9Z)/16:1(9Z)/16:1(9Z))
   1,2-Diacyl-sn-glycerol(16:1(9Z)/16:1(9Z)) + Phosphatidylcholine(16:0/16:1(9Z)) => 1-16:0-2-lysophosphatidylcholine + Triacylglycerol (16:1(9Z)/16:1(9Z)/16:1(9Z))  (cytosol)
   Genes: g815_t1

599. Phospholipid: diacylglycerol acyltransferase (16:1(9Z)/16:1(9Z)/16:1(9Z))
   1,2-Diacyl-sn-glycerol(16:1(9Z)/16:1(9Z)) + Phosphatidylcholine(18:0/16:1(9Z)) => 1-18:0-2-lysophosphatidylcholine + Triacylglycerol (16:1(9Z)/16:1(9Z)/16:1(9Z))  (cytosol)
   Genes: g815_t1

600. Phospholipid: diacylglycerol acyltransferase (16:1(9Z)/16:1(9Z)/16:1(9Z))
   1,2-Diacyl-sn-glycerol(16:1(9Z)/16:1(9Z)) + Phosphatidylcholine(18:1(9Z)/16:1(9Z)) => 1-18:1(9Z)-2-lysophosphatidylcholine + Triacylglycerol (16:1(9Z)/16:1(9Z)/16:1(9Z))  (cytosol)
   Genes: g815_t1

601. Phospholipid: diacylglycerol acyltransferase (16:1(9Z)/16:1(9Z)/16:1(9Z))
   1,2-Diacyl-sn-glycerol(16:1(9Z)/16:1(9Z)) + Phosphatidylcholine(22:6(4Z,7Z,10Z,13Z,16Z,19Z)/16:1(9Z)) => 1-22:6(4Z,7Z,10Z,13Z,16Z,19Z)-2-lysophosphatidylcholine + Triacylglycerol (16:1(9Z)/16:1(9Z)/16:1(9Z))  (cytosol)
   Genes: g815_t1

602. Phospholipid: diacylglycerol acyltransferase (20:5(5Z,8Z,11Z,14Z,17Z)/20:5(5Z,8Z,11Z,14Z,17Z)/20:4(5Z,8Z,11Z,14Z))
   1,2-Diacyl-sn-glycerol(20:5(5Z,8Z,11Z,14Z,17Z)/20:5(5Z,8Z,11Z,14Z,17Z)) + Phosphatidylcholine(18:1(9Z)/20:4(5Z,8Z,11Z,14Z)) => 1-18:1(9Z)-2-lysophosphatidylcholine + Triacylglycerol (20:5(5Z,8Z,11Z,14Z,17Z)/20:5(5Z,8Z,11Z,14Z,17Z)/20:4(5Z,8Z,11Z,14Z))  (cytosol)
   Genes: g815_t1

603. Phospholipid: diacylglycerol acyltransferase (20:5(5Z,8Z,11Z,14Z,17Z)/20:5(5Z,8Z,11Z,14Z,17Z)/20:4(5Z,8Z,11Z,14Z))
   1,2-Diacyl-sn-glycerol(20:5(5Z,8Z,11Z,14Z,17Z)/20:5(5Z,8Z,11Z,14Z,17Z)) + Phosphatidylcholine(22:6(4Z,7Z,10Z,13Z,16Z,19Z)/20:4(5Z,8Z,11Z,14Z)) => 1-22:6(4Z,7Z,10Z,13Z,16Z,19Z)-2-lysophosphatidylcholine + Triacylglycerol (20:5(5Z,8Z,11Z,14Z,17Z)/20:5(5Z,8Z,11Z,14Z,17Z)/20:4(5Z,8Z,11Z,14Z))  (cytosol)
   Genes: g815_t1

604. Phospholipid: diacylglycerol acyltransferase (20:5(5Z,8Z,11Z,14Z,17Z)/20:5(5Z,8Z,11Z,14Z,17Z)/20:4(5Z,8Z,11Z,14Z))
   1,2-Diacyl-sn-glycerol(20:5(5Z,8Z,11Z,14Z,17Z)/20:5(5Z,8Z,11Z,14Z,17Z)) + Phosphatidylethanolamine(14:0/20:4(5Z,8Z,11Z,14Z)) => 1-Acyl-sn-glycero-3-phosphoethanolamine (n-C14:0) + Triacylglycerol (20:5(5Z,8Z,11Z,14Z,17Z)/20:5(5Z,8Z,11Z,14Z,17Z)/20:4(5Z,8Z,11Z,14Z))  (cytosol)
   Genes: g815_t1

605. Phospholipid: diacylglycerol acyltransferase (16:1(9Z)/16:1(9Z)/16:1(9Z))
   1,2-Diacyl-sn-glycerol(16:1(9Z)/16:1(9Z)) + Phosphatidylethanolamine(14:0/16:1(9Z)) => 1-Acyl-sn-glycero-3-phosphoethanolamine (n-C14:0) + Triacylglycerol (16:1(9Z)/16:1(9Z)/16:1(9Z))  (cytosol)
   Genes: g815_t1

606. Phospholipid: diacylglycerol acyltransferase (16:1(9Z)/16:1(9Z)/16:1(9Z))
   1,2-Diacyl-sn-glycerol(16:1(9Z)/16:1(9Z)) + Phosphatidylethanolamine(16:0/16:1(9Z)) => 1-Acyl-sn-glycero-3-phosphoethanolamine (n-C16:0) + Triacylglycerol (16:1(9Z)/16:1(9Z)/16:1(9Z))  (cytosol)
   Genes: g815_t1

607. Phospholipid: diacylglycerol acyltransferase (20:5(5Z,8Z,11Z,14Z,17Z)/20:5(5Z,8Z,11Z,14Z,17Z)/20:4(5Z,8Z,11Z,14Z))
   1,2-Diacyl-sn-glycerol(20:5(5Z,8Z,11Z,14Z,17Z)/20:5(5Z,8Z,11Z,14Z,17Z)) + Phosphatidylethanolamine(16:0/20:4(5Z,8Z,11Z,14Z)) => 1-Acyl-sn-glycero-3-phosphoethanolamine (n-C16:0) + Triacylglycerol (20:5(5Z,8Z,11Z,14Z,17Z)/20:5(5Z,8Z,11Z,14Z,17Z)/20:4(5Z,8Z,11Z,14Z))  (cytosol)
   Genes: g815_t1

608. Phospholipid: diacylglycerol acyltransferase (20:5(5Z,8Z,11Z,14Z,17Z)/20:5(5Z,8Z,11Z,14Z,17Z)/20:4(5Z,8Z,11Z,14Z))
   1,2-Diacyl-sn-glycerol(20:5(5Z,8Z,11Z,14Z,17Z)/20:5(5Z,8Z,11Z,14Z,17Z)) + Phosphatidylethanolamine(16:1(9Z)/20:4(5Z,8Z,11Z,14Z)) => 1-Acyl-sn-glycero-3-phosphoethanolamine (n-C16:1) + Triacylglycerol (20:5(5Z,8Z,11Z,14Z,17Z)/20:5(5Z,8Z,11Z,14Z,17Z)/20:4(5Z,8Z,11Z,14Z))  (cytosol)
   Genes: g815_t1

609. Phospholipid: diacylglycerol acyltransferase (20:5(5Z,8Z,11Z,14Z,17Z)/20:5(5Z,8Z,11Z,14Z,17Z)/20:4(5Z,8Z,11Z,14Z))
   1,2-Diacyl-sn-glycerol(20:5(5Z,8Z,11Z,14Z,17Z)/20:5(5Z,8Z,11Z,14Z,17Z)) + Phosphatidylethanolamine(18:2(9Z,12Z)/20:4(5Z,8Z,11Z,14Z)) => 1-18:2(9Z,12Z)-2-lysophosphatidylethanolamine + Triacylglycerol (20:5(5Z,8Z,11Z,14Z,17Z)/20:5(5Z,8Z,11Z,14Z,17Z)/20:4(5Z,8Z,11Z,14Z))  (cytosol)
   Genes: g815_t1

610. Phospholipid: diacylglycerol acyltransferase (16:1(9Z)/16:1(9Z)/16:1(9Z))
   1,2-Diacyl-sn-glycerol(16:1(9Z)/16:1(9Z)) + Phosphatidylethanolamine (dihexadec-9enoyl, n-C16:1) => 1-Acyl-sn-glycero-3-phosphoethanolamine (n-C16:1) + Triacylglycerol (16:1(9Z)/16:1(9Z)/16:1(9Z))  (cytosol)
   Genes: g815_t1

611. Phospholipid: diacylglycerol acyltransferase (16:1(9Z)/16:1(9Z)/16:1(9Z))
   1,2-Diacyl-sn-glycerol(16:1(9Z)/16:1(9Z)) + Phosphatidylethanolamine(18:1(9Z)/16:1(9Z)) => 1-Acyl-sn-glycero-3-phosphoethanolamine (n-C18:1) + Triacylglycerol (16:1(9Z)/16:1(9Z)/16:1(9Z))  (cytosol)
   Genes: g815_t1

612. Phospholipid: diacylglycerol acyltransferase (20:5(5Z,8Z,11Z,14Z,17Z)/20:5(5Z,8Z,11Z,14Z,17Z)/20:4(5Z,8Z,11Z,14Z))
   1,2-Diacyl-sn-glycerol(20:5(5Z,8Z,11Z,14Z,17Z)/20:5(5Z,8Z,11Z,14Z,17Z)) + Phosphatidylethanolamine(18:1(9Z)/20:4(5Z,8Z,11Z,14Z)) => 1-Acyl-sn-glycero-3-phosphoethanolamine (n-C18:1) + Triacylglycerol (20:5(5Z,8Z,11Z,14Z,17Z)/20:5(5Z,8Z,11Z,14Z,17Z)/20:4(5Z,8Z,11Z,14Z))  (cytosol)
   Genes: g815_t1

613. Phospholipid: diacylglycerol acyltransferase (20:5(5Z,8Z,11Z,14Z,17Z)/20:5(5Z,8Z,11Z,14Z,17Z)/20:4(5Z,8Z,11Z,14Z))
   1,2-Diacyl-sn-glycerol(20:5(5Z,8Z,11Z,14Z,17Z)/20:5(5Z,8Z,11Z,14Z,17Z)) + Phosphatidylethanolamine(22:6(4Z,7Z,10Z,13Z,16Z,19Z)/20:4(5Z,8Z,11Z,14Z)) => 1-22:6(4Z,7Z,10Z,13Z,16Z,19Z)-2-lysophosphatidylethanolamine + Triacylglycerol (20:5(5Z,8Z,11Z,14Z,17Z)/20:5(5Z,8Z,11Z,14Z,17Z)/20:4(5Z,8Z,11Z,14Z))  (cytosol)
   Genes: g815_t1

614. Phospholipid: diacylglycerol acyltransferase (20:5(5Z,8Z,11Z,14Z,17Z)/20:5(5Z,8Z,11Z,14Z,17Z)/20:5(5Z,8Z,11Z,14Z,17Z))
   1,2-Diacyl-sn-glycerol(20:5(5Z,8Z,11Z,14Z,17Z)/20:5(5Z,8Z,11Z,14Z,17Z)) + Phosphatidylcholine(14:0/20:5(5Z,8Z,11Z,14Z,17Z)) => 1-14:0-2-lysophosphatidylcholine + Triacylglycerol (20:5(5Z,8Z,11Z,14Z,17Z)/20:5(5Z,8Z,11Z,14Z,17Z)/20:5(5Z,8Z,11Z,14Z,17Z))  (cytosol)
   Genes: g815_t1

615. Phospholipid: diacylglycerol acyltransferase (20:5(5Z,8Z,11Z,14Z,17Z)/20:5(5Z,8Z,11Z,14Z,17Z)/20:5(5Z,8Z,11Z,14Z,17Z))
   1,2-Diacyl-sn-glycerol(20:5(5Z,8Z,11Z,14Z,17Z)/20:5(5Z,8Z,11Z,14Z,17Z)) + Phosphatidylcholine(16:0/20:5(5Z,8Z,11Z,14Z,17Z)) => 1-16:0-2-lysophosphatidylcholine + Triacylglycerol (20:5(5Z,8Z,11Z,14Z,17Z)/20:5(5Z,8Z,11Z,14Z,17Z)/20:5(5Z,8Z,11Z,14Z,17Z))  (cytosol)
   Genes: g815_t1

616. Phospholipid: diacylglycerol acyltransferase (16:1(9Z)/16:1(9Z)/16:1(9Z))
   1,2-Diacyl-sn-glycerol(16:1(9Z)/16:1(9Z)) + Phosphatidylethanolamine(22:6(4Z,7Z,10Z,13Z,16Z,19Z)/16:1(9Z)) => 1-22:6(4Z,7Z,10Z,13Z,16Z,19Z)-2-lysophosphatidylethanolamine + Triacylglycerol (16:1(9Z)/16:1(9Z)/16:1(9Z))  (cytosol)
   Genes: g815_t1

617. Phospholipid: diacylglycerol acyltransferase (16:1(9Z)/16:1(9Z)/16:1(9Z))
   1,2-Diacyl-sn-glycerol(16:1(9Z)/16:1(9Z)) + Phosphatidylethanolamine(18:2(9Z,12Z)/16:1(9Z)) => 1-18:2(9Z,12Z)-2-lysophosphatidylethanolamine + Triacylglycerol (16:1(9Z)/16:1(9Z)/16:1(9Z))  (cytosol)
   Genes: g815_t1

618. Phospholipid: diacylglycerol acyltransferase (16:1(9Z)/20:5(5Z,8Z,11Z,14Z,17Z)/20:5(5Z,8Z,11Z,14Z,17Z))
   1,2-Diacyl-sn-glycerol(16:1(9Z)/20:5(5Z,8Z,11Z,14Z,17Z)) + Phosphatidylcholine(14:0/20:5(5Z,8Z,11Z,14Z,17Z)) => 1-14:0-2-lysophosphatidylcholine + Triacylglycerol (16:1(9Z)/20:5(5Z,8Z,11Z,14Z,17Z)/20:5(5Z,8Z,11Z,14Z,17Z))  (cytosol)
   Genes: g815_t1

619. Phospholipid: diacylglycerol acyltransferase (16:1(9Z)/20:5(5Z,8Z,11Z,14Z,17Z)/20:5(5Z,8Z,11Z,14Z,17Z))
   1,2-Diacyl-sn-glycerol(16:1(9Z)/20:5(5Z,8Z,11Z,14Z,17Z)) + Phosphatidylcholine(16:0/20:5(5Z,8Z,11Z,14Z,17Z)) => 1-16:0-2-lysophosphatidylcholine + Triacylglycerol (16:1(9Z)/20:5(5Z,8Z,11Z,14Z,17Z)/20:5(5Z,8Z,11Z,14Z,17Z))  (cytosol)
   Genes: g815_t1

620. Phospholipid: diacylglycerol acyltransferase (20:5(5Z,8Z,11Z,14Z,17Z)/20:5(5Z,8Z,11Z,14Z,17Z)/20:5(5Z,8Z,11Z,14Z,17Z))
   1,2-Diacyl-sn-glycerol(20:5(5Z,8Z,11Z,14Z,17Z)/20:5(5Z,8Z,11Z,14Z,17Z)) + Phosphatidylcholine(18:0/20:5(5Z,8Z,11Z,14Z,17Z)) => 1-18:0-2-lysophosphatidylcholine + Triacylglycerol (20:5(5Z,8Z,11Z,14Z,17Z)/20:5(5Z,8Z,11Z,14Z,17Z)/20:5(5Z,8Z,11Z,14Z,17Z))  (cytosol)
   Genes: g815_t1

621. Phospholipid: diacylglycerol acyltransferase (20:5(5Z,8Z,11Z,14Z,17Z)/20:5(5Z,8Z,11Z,14Z,17Z)/20:5(5Z,8Z,11Z,14Z,17Z))
   1,2-Diacyl-sn-glycerol(20:5(5Z,8Z,11Z,14Z,17Z)/20:5(5Z,8Z,11Z,14Z,17Z)) + Phosphatidylcholine(18:1(9Z)/20:5(5Z,8Z,11Z,14Z,17Z)) => 1-18:1(9Z)-2-lysophosphatidylcholine + Triacylglycerol (20:5(5Z,8Z,11Z,14Z,17Z)/20:5(5Z,8Z,11Z,14Z,17Z)/20:5(5Z,8Z,11Z,14Z,17Z))  (cytosol)
   Genes: g815_t1

622. Phospholipid: diacylglycerol acyltransferase (16:1(9Z)/20:5(5Z,8Z,11Z,14Z,17Z)/20:5(5Z,8Z,11Z,14Z,17Z))
   1,2-Diacyl-sn-glycerol(16:1(9Z)/20:5(5Z,8Z,11Z,14Z,17Z)) + Phosphatidylcholine(18:0/20:5(5Z,8Z,11Z,14Z,17Z)) => 1-18:0-2-lysophosphatidylcholine + Triacylglycerol (16:1(9Z)/20:5(5Z,8Z,11Z,14Z,17Z)/20:5(5Z,8Z,11Z,14Z,17Z))  (cytosol)
   Genes: g815_t1

623. Phospholipid: diacylglycerol acyltransferase (16:1(9Z)/20:5(5Z,8Z,11Z,14Z,17Z)/20:5(5Z,8Z,11Z,14Z,17Z))
   1,2-Diacyl-sn-glycerol(16:1(9Z)/20:5(5Z,8Z,11Z,14Z,17Z)) + Phosphatidylcholine(18:1(9Z)/20:5(5Z,8Z,11Z,14Z,17Z)) => 1-18:1(9Z)-2-lysophosphatidylcholine + Triacylglycerol (16:1(9Z)/20:5(5Z,8Z,11Z,14Z,17Z)/20:5(5Z,8Z,11Z,14Z,17Z))  (cytosol)
   Genes: g815_t1

624. Phospholipid: diacylglycerol acyltransferase (16:1(9Z)/20:5(5Z,8Z,11Z,14Z,17Z)/20:5(5Z,8Z,11Z,14Z,17Z))
   1,2-Diacyl-sn-glycerol(16:1(9Z)/20:5(5Z,8Z,11Z,14Z,17Z)) + Phosphatidylcholine(22:6(4Z,7Z,10Z,13Z,16Z,19Z)/20:5(5Z,8Z,11Z,14Z,17Z)) => 1-22:6(4Z,7Z,10Z,13Z,16Z,19Z)-2-lysophosphatidylcholine + Triacylglycerol (16:1(9Z)/20:5(5Z,8Z,11Z,14Z,17Z)/20:5(5Z,8Z,11Z,14Z,17Z))  (cytosol)
   Genes: g815_t1

625. Phospholipid: diacylglycerol acyltransferase (20:5(5Z,8Z,11Z,14Z,17Z)/20:5(5Z,8Z,11Z,14Z,17Z)/20:5(5Z,8Z,11Z,14Z,17Z))
   1,2-Diacyl-sn-glycerol(20:5(5Z,8Z,11Z,14Z,17Z)/20:5(5Z,8Z,11Z,14Z,17Z)) + Phosphatidylcholine(22:6(4Z,7Z,10Z,13Z,16Z,19Z)/20:5(5Z,8Z,11Z,14Z,17Z)) => 1-22:6(4Z,7Z,10Z,13Z,16Z,19Z)-2-lysophosphatidylcholine + Triacylglycerol (20:5(5Z,8Z,11Z,14Z,17Z)/20:5(5Z,8Z,11Z,14Z,17Z)/20:5(5Z,8Z,11Z,14Z,17Z))  (cytosol)
   Genes: g815_t1

626. Phospholipid: diacylglycerol acyltransferase (16:1(9Z)/20:5(5Z,8Z,11Z,14Z,17Z)/20:5(5Z,8Z,11Z,14Z,17Z))
   1,2-Diacyl-sn-glycerol(16:1(9Z)/20:5(5Z,8Z,11Z,14Z,17Z)) + Phosphatidylethanolamine(14:0/20:5(5Z,8Z,11Z,14Z,17Z)) => 1-Acyl-sn-glycero-3-phosphoethanolamine (n-C14:0) + Triacylglycerol (16:1(9Z)/20:5(5Z,8Z,11Z,14Z,17Z)/20:5(5Z,8Z,11Z,14Z,17Z))  (cytosol)
   Genes: g815_t1

627. Phospholipid: diacylglycerol acyltransferase (16:1(9Z)/20:5(5Z,8Z,11Z,14Z,17Z)/20:5(5Z,8Z,11Z,14Z,17Z))
   1,2-Diacyl-sn-glycerol(16:1(9Z)/20:5(5Z,8Z,11Z,14Z,17Z)) + Phosphatidylethanolamine(16:0/20:5(5Z,8Z,11Z,14Z,17Z)) => 1-Acyl-sn-glycero-3-phosphoethanolamine (n-C16:0) + Triacylglycerol (16:1(9Z)/20:5(5Z,8Z,11Z,14Z,17Z)/20:5(5Z,8Z,11Z,14Z,17Z))  (cytosol)
   Genes: g815_t1

628. Phospholipid: diacylglycerol acyltransferase (16:1(9Z)/20:5(5Z,8Z,11Z,14Z,17Z)/20:5(5Z,8Z,11Z,14Z,17Z))
   1,2-Diacyl-sn-glycerol(16:1(9Z)/20:5(5Z,8Z,11Z,14Z,17Z)) + Phosphatidylethanolamine(16:1(9Z)/20:5(5Z,8Z,11Z,14Z,17Z)) => 1-Acyl-sn-glycero-3-phosphoethanolamine (n-C16:1) + Triacylglycerol (16:1(9Z)/20:5(5Z,8Z,11Z,14Z,17Z)/20:5(5Z,8Z,11Z,14Z,17Z))  (cytosol)
   Genes: g815_t1

629. Phospholipid: diacylglycerol acyltransferase (16:1(9Z)/20:5(5Z,8Z,11Z,14Z,17Z)/20:5(5Z,8Z,11Z,14Z,17Z))
   1,2-Diacyl-sn-glycerol(16:1(9Z)/20:5(5Z,8Z,11Z,14Z,17Z)) + Phosphatidylethanolamine(18:1(9Z)/20:5(5Z,8Z,11Z,14Z,17Z)) => 1-Acyl-sn-glycero-3-phosphoethanolamine (n-C18:1) + Triacylglycerol (16:1(9Z)/20:5(5Z,8Z,11Z,14Z,17Z)/20:5(5Z,8Z,11Z,14Z,17Z))  (cytosol)
   Genes: g815_t1

630. Phospholipid: diacylglycerol acyltransferase (20:5(5Z,8Z,11Z,14Z,17Z)/20:5(5Z,8Z,11Z,14Z,17Z)/20:5(5Z,8Z,11Z,14Z,17Z))
   1,2-Diacyl-sn-glycerol(20:5(5Z,8Z,11Z,14Z,17Z)/20:5(5Z,8Z,11Z,14Z,17Z)) + Phosphatidylethanolamine(14:0/20:5(5Z,8Z,11Z,14Z,17Z)) => 1-Acyl-sn-glycero-3-phosphoethanolamine (n-C14:0) + Triacylglycerol (20:5(5Z,8Z,11Z,14Z,17Z)/20:5(5Z,8Z,11Z,14Z,17Z)/20:5(5Z,8Z,11Z,14Z,17Z))  (cytosol)
   Genes: g815_t1

631. Phospholipid: diacylglycerol acyltransferase (20:5(5Z,8Z,11Z,14Z,17Z)/20:5(5Z,8Z,11Z,14Z,17Z)/20:5(5Z,8Z,11Z,14Z,17Z))
   1,2-Diacyl-sn-glycerol(20:5(5Z,8Z,11Z,14Z,17Z)/20:5(5Z,8Z,11Z,14Z,17Z)) + Phosphatidylethanolamine(16:0/20:5(5Z,8Z,11Z,14Z,17Z)) => 1-Acyl-sn-glycero-3-phosphoethanolamine (n-C16:0) + Triacylglycerol (20:5(5Z,8Z,11Z,14Z,17Z)/20:5(5Z,8Z,11Z,14Z,17Z)/20:5(5Z,8Z,11Z,14Z,17Z))  (cytosol)
   Genes: g815_t1

632. Phospholipid: diacylglycerol acyltransferase (20:5(5Z,8Z,11Z,14Z,17Z)/20:5(5Z,8Z,11Z,14Z,17Z)/20:5(5Z,8Z,11Z,14Z,17Z))
   1,2-Diacyl-sn-glycerol(20:5(5Z,8Z,11Z,14Z,17Z)/20:5(5Z,8Z,11Z,14Z,17Z)) + Phosphatidylethanolamine(16:1(9Z)/20:5(5Z,8Z,11Z,14Z,17Z)) => 1-Acyl-sn-glycero-3-phosphoethanolamine (n-C16:1) + Triacylglycerol (20:5(5Z,8Z,11Z,14Z,17Z)/20:5(5Z,8Z,11Z,14Z,17Z)/20:5(5Z,8Z,11Z,14Z,17Z))  (cytosol)
   Genes: g815_t1

633. Phospholipid: diacylglycerol acyltransferase (20:5(5Z,8Z,11Z,14Z,17Z)/20:5(5Z,8Z,11Z,14Z,17Z)/20:5(5Z,8Z,11Z,14Z,17Z))
   1,2-Diacyl-sn-glycerol(20:5(5Z,8Z,11Z,14Z,17Z)/20:5(5Z,8Z,11Z,14Z,17Z)) + Phosphatidylethanolamine(18:1(9Z)/20:5(5Z,8Z,11Z,14Z,17Z)) => 1-Acyl-sn-glycero-3-phosphoethanolamine (n-C18:1) + Triacylglycerol (20:5(5Z,8Z,11Z,14Z,17Z)/20:5(5Z,8Z,11Z,14Z,17Z)/20:5(5Z,8Z,11Z,14Z,17Z))  (cytosol)
   Genes: g815_t1

634. Phospholipid: diacylglycerol acyltransferase (20:5(5Z,8Z,11Z,14Z,17Z)/20:5(5Z,8Z,11Z,14Z,17Z)/20:5(5Z,8Z,11Z,14Z,17Z))
   1,2-Diacyl-sn-glycerol(20:5(5Z,8Z,11Z,14Z,17Z)/20:5(5Z,8Z,11Z,14Z,17Z)) + Phosphatidylethanolamine(22:6(4Z,7Z,10Z,13Z,16Z,19Z)/20:5(5Z,8Z,11Z,14Z,17Z)) => 1-22:6(4Z,7Z,10Z,13Z,16Z,19Z)-2-lysophosphatidylethanolamine + Triacylglycerol (20:5(5Z,8Z,11Z,14Z,17Z)/20:5(5Z,8Z,11Z,14Z,17Z)/20:5(5Z,8Z,11Z,14Z,17Z))  (cytosol)
   Genes: g815_t1

635. Phospholipid: diacylglycerol acyltransferase (20:5(5Z,8Z,11Z,14Z,17Z)/20:5(5Z,8Z,11Z,14Z,17Z)/20:5(5Z,8Z,11Z,14Z,17Z))
   1,2-Diacyl-sn-glycerol(20:5(5Z,8Z,11Z,14Z,17Z)/20:5(5Z,8Z,11Z,14Z,17Z)) + Phosphatidylethanolamine(18:2(9Z,12Z)/20:5(5Z,8Z,11Z,14Z,17Z)) => 1-18:2(9Z,12Z)-2-lysophosphatidylethanolamine + Triacylglycerol (20:5(5Z,8Z,11Z,14Z,17Z)/20:5(5Z,8Z,11Z,14Z,17Z)/20:5(5Z,8Z,11Z,14Z,17Z))  (cytosol)
   Genes: g815_t1

636. Acyl-COA: diacylglycerol acyltransferase (14:0/20:5(5Z,8Z,11Z,14Z,17Z)/16:4(6Z,9Z,12Z,15Z))
   1,2-Diacyl-sn-glycerol(14:0/20:5(5Z,8Z,11Z,14Z,17Z)) + (6Z,9Z,12Z,15Z)-hexadecatetraenoyl-CoA (C16:4) => CoA + Triacylglycerol (14:0/20:5(5Z,8Z,11Z,14Z,17Z)/16:4(6Z,9Z,12Z,15Z))  (cytosol)
   Genes: g4600_t1

637. Phospholipid: diacylglycerol acyltransferase (14:0/16:1(9Z)/16:1(9Z))
   1,2-Diacyl-sn-glycerol(14:0/16:1(9Z)) + Phosphatidylcholine(18:2(9Z,12Z)/16:1(9Z)) => 1-18:2(9Z,12Z)-2-lysophosphatidylcholine + Triacylglycerol (14:0/16:1(9Z)/16:1(9Z))  (cytosol)
   Genes: g815_t1

638. Phospholipid: diacylglycerol acyltransferase (14:0/16:1(9Z)/16:1(9Z))
   1,2-Diacyl-sn-glycerol(14:0/16:1(9Z)) + Phosphatidylethanolamine(18:0/16:1(9Z)) => 1-Acyl-sn-glycero-3-phosphoethanolamine (18:0) + Triacylglycerol (14:0/16:1(9Z)/16:1(9Z))  (cytosol)
   Genes: g815_t1

639. Phospholipid: diacylglycerol acyltransferase (14:0/16:1(9Z)/16:1(9Z))
   1,2-Diacyl-sn-glycerol(14:0/16:1(9Z)) + Phosphatidylethanolamine(20:5(5Z,8Z,11Z,14Z,17Z)/16:1(9Z)) => 1-20:5(5Z,8Z,11Z,14Z,17Z)-2-lysophosphatidylethanolamine + Triacylglycerol (14:0/16:1(9Z)/16:1(9Z))  (cytosol)
   Genes: g815_t1

640. Phospholipid: diacylglycerol acyltransferase (14:0/16:1(9Z)/16:0)
   1,2-Diacyl-sn-glycerol(14:0/16:1(9Z)) + Phosphatidylcholine(18:2(9Z,12Z)/16:0) => 1-18:2(9Z,12Z)-2-lysophosphatidylcholine + Triacylglycerol (14:0/16:1(9Z)/16:0)  (cytosol)
   Genes: g815_t1

641. Phospholipid: diacylglycerol acyltransferase (14:0/16:1(9Z)/16:0)
   1,2-Diacyl-sn-glycerol(14:0/16:1(9Z)) + Phosphatidylethanolamine(18:0/16:0) => 1-Acyl-sn-glycero-3-phosphoethanolamine (18:0) + Triacylglycerol (14:0/16:1(9Z)/16:0)  (cytosol)
   Genes: g815_t1

642. Phospholipid: diacylglycerol acyltransferase (14:0/16:1(9Z)/16:0)
   1,2-Diacyl-sn-glycerol(14:0/16:1(9Z)) + Phosphatidylethanolamine(20:5(5Z,8Z,11Z,14Z,17Z)/16:0) => 1-20:5(5Z,8Z,11Z,14Z,17Z)-2-lysophosphatidylethanolamine + Triacylglycerol (14:0/16:1(9Z)/16:0)  (cytosol)
   Genes: g815_t1

643. Phospholipid: diacylglycerol acyltransferase (16:1(9Z)/16:0/16:0)
   1,2-Diacyl-sn-glycerol(16:1(9Z)/16:0) + Phosphatidylcholine(14:0/16:0) => 1-14:0-2-lysophosphatidylcholine + Triacylglycerol (16:1(9Z)/16:0/16:0)  (cytosol)
   Genes: g815_t1

644. Phospholipid: diacylglycerol acyltransferase (16:1(9Z)/16:0/16:0)
   1,2-Diacyl-sn-glycerol(16:1(9Z)/16:0) + Phosphatidylcholine(16:0/16:0) => 1-16:0-2-lysophosphatidylcholine + Triacylglycerol (16:1(9Z)/16:0/16:0)  (cytosol)
   Genes: g815_t1

645. Phospholipid: diacylglycerol acyltransferase (16:1(9Z)/16:0/16:0)
   1,2-Diacyl-sn-glycerol(16:1(9Z)/16:0) + Phosphatidylcholine(18:0/16:0) => 1-18:0-2-lysophosphatidylcholine + Triacylglycerol (16:1(9Z)/16:0/16:0)  (cytosol)
   Genes: g815_t1

646. Phospholipid: diacylglycerol acyltransferase (16:1(9Z)/16:0/16:0)
   1,2-Diacyl-sn-glycerol(16:1(9Z)/16:0) + Phosphatidylcholine(18:1(9Z)/16:0) => 1-18:1(9Z)-2-lysophosphatidylcholine + Triacylglycerol (16:1(9Z)/16:0/16:0)  (cytosol)
   Genes: g815_t1

647. Phospholipid: diacylglycerol acyltransferase (16:1(9Z)/16:0/16:0)
   1,2-Diacyl-sn-glycerol(16:1(9Z)/16:0) + Phosphatidylcholine(22:6(4Z,7Z,10Z,13Z,16Z,19Z)/16:0) => 1-22:6(4Z,7Z,10Z,13Z,16Z,19Z)-2-lysophosphatidylcholine + Triacylglycerol (16:1(9Z)/16:0/16:0)  (cytosol)
   Genes: g815_t1

648. Phospholipid: diacylglycerol acyltransferase (16:1(9Z)/16:0/16:0)
   1,2-Diacyl-sn-glycerol(16:1(9Z)/16:0) + Phosphatidylethanolamine(14:0/16:0) => 1-Acyl-sn-glycero-3-phosphoethanolamine (n-C14:0) + Triacylglycerol (16:1(9Z)/16:0/16:0)  (cytosol)
   Genes: g815_t1

649. Phospholipid: diacylglycerol acyltransferase (16:1(9Z)/16:0/16:0)
   1,2-Diacyl-sn-glycerol(16:1(9Z)/16:0) + Phosphatidylethanolamine (dihexadecanoyl, n-C16:0) => 1-Acyl-sn-glycero-3-phosphoethanolamine (n-C16:0) + Triacylglycerol (16:1(9Z)/16:0/16:0)  (cytosol)
   Genes: g815_t1

650. Phospholipid: diacylglycerol acyltransferase (16:1(9Z)/16:0/16:0)
   1,2-Diacyl-sn-glycerol(16:1(9Z)/16:0) + Phosphatidylethanolamine(16:1(9Z)/16:0) => 1-Acyl-sn-glycero-3-phosphoethanolamine (n-C16:1) + Triacylglycerol (16:1(9Z)/16:0/16:0)  (cytosol)
   Genes: g815_t1

651. Phospholipid: diacylglycerol acyltransferase (16:1(9Z)/16:0/16:0)
   1,2-Diacyl-sn-glycerol(16:1(9Z)/16:0) + Phosphatidylethanolamine(18:1(9Z)/16:0) => 1-Acyl-sn-glycero-3-phosphoethanolamine (n-C18:1) + Triacylglycerol (16:1(9Z)/16:0/16:0)  (cytosol)
   Genes: g815_t1

652. Phospholipid: diacylglycerol acyltransferase (16:1(9Z)/16:0/16:0)
   1,2-Diacyl-sn-glycerol(16:1(9Z)/16:0) + Phosphatidylethanolamine(22:6(4Z,7Z,10Z,13Z,16Z,19Z)/16:0) => 1-22:6(4Z,7Z,10Z,13Z,16Z,19Z)-2-lysophosphatidylethanolamine + Triacylglycerol (16:1(9Z)/16:0/16:0)  (cytosol)
   Genes: g815_t1

653. Phospholipid: diacylglycerol acyltransferase (16:1(9Z)/16:0/16:0)
   1,2-Diacyl-sn-glycerol(16:1(9Z)/16:0) + Phosphatidylethanolamine(18:2(9Z,12Z)/16:0) => 1-18:2(9Z,12Z)-2-lysophosphatidylethanolamine + Triacylglycerol (16:1(9Z)/16:0/16:0)  (cytosol)
   Genes: g815_t1

654. Phospholipid: diacylglycerol acyltransferase (16:1(9Z)/16:0/20:5(5Z,8Z,11Z,14Z,17Z))
   1,2-Diacyl-sn-glycerol(16:1(9Z)/16:0) + Phosphatidylcholine(14:0/20:5(5Z,8Z,11Z,14Z,17Z)) => 1-14:0-2-lysophosphatidylcholine + Triacylglycerol (16:1(9Z)/16:0/20:5(5Z,8Z,11Z,14Z,17Z))  (cytosol)
   Genes: g815_t1

655. Phospholipid: diacylglycerol acyltransferase (16:1(9Z)/16:0/20:5(5Z,8Z,11Z,14Z,17Z))
   1,2-Diacyl-sn-glycerol(16:1(9Z)/16:0) + Phosphatidylcholine(16:0/20:5(5Z,8Z,11Z,14Z,17Z)) => 1-16:0-2-lysophosphatidylcholine + Triacylglycerol (16:1(9Z)/16:0/20:5(5Z,8Z,11Z,14Z,17Z))  (cytosol)
   Genes: g815_t1

656. Phospholipid: diacylglycerol acyltransferase (16:1(9Z)/16:0/20:5(5Z,8Z,11Z,14Z,17Z))
   1,2-Diacyl-sn-glycerol(16:1(9Z)/16:0) + Phosphatidylcholine(18:0/20:5(5Z,8Z,11Z,14Z,17Z)) => 1-18:0-2-lysophosphatidylcholine + Triacylglycerol (16:1(9Z)/16:0/20:5(5Z,8Z,11Z,14Z,17Z))  (cytosol)
   Genes: g815_t1

657. Phospholipid: diacylglycerol acyltransferase (16:1(9Z)/16:0/20:5(5Z,8Z,11Z,14Z,17Z))
   1,2-Diacyl-sn-glycerol(16:1(9Z)/16:0) + Phosphatidylcholine(18:1(9Z)/20:5(5Z,8Z,11Z,14Z,17Z)) => 1-18:1(9Z)-2-lysophosphatidylcholine + Triacylglycerol (16:1(9Z)/16:0/20:5(5Z,8Z,11Z,14Z,17Z))  (cytosol)
   Genes: g815_t1

658. Phospholipid: diacylglycerol acyltransferase (16:1(9Z)/16:0/20:5(5Z,8Z,11Z,14Z,17Z))
   1,2-Diacyl-sn-glycerol(16:1(9Z)/16:0) + Phosphatidylcholine(22:6(4Z,7Z,10Z,13Z,16Z,19Z)/20:5(5Z,8Z,11Z,14Z,17Z)) => 1-22:6(4Z,7Z,10Z,13Z,16Z,19Z)-2-lysophosphatidylcholine + Triacylglycerol (16:1(9Z)/16:0/20:5(5Z,8Z,11Z,14Z,17Z))  (cytosol)
   Genes: g815_t1

659. Phospholipid: diacylglycerol acyltransferase (16:1(9Z)/16:0/20:5(5Z,8Z,11Z,14Z,17Z))
   1,2-Diacyl-sn-glycerol(16:1(9Z)/16:0) + Phosphatidylethanolamine(14:0/20:5(5Z,8Z,11Z,14Z,17Z)) => 1-Acyl-sn-glycero-3-phosphoethanolamine (n-C14:0) + Triacylglycerol (16:1(9Z)/16:0/20:5(5Z,8Z,11Z,14Z,17Z))  (cytosol)
   Genes: g815_t1

Subsystem: Triacylglycerol biosynthesis